EMBL GEMs Methylobacterium aquaticum MA 22A: Transport, Outer Membrane Porin
Organism: Methylobacterium aquaticum MA 22A
100 reactions and 6 genes.
The model file names no subsystems; reactions are grouped by the subsystem or pathway that their identifiers have in BiGG, VMH, KEGG or MetaCyc, so a group may be only a fragment of its pathway.

reaction | equation | compartment | EC | gene rule | PMID
D Glycerate 2 phosphate transport via diffusion extracellular to periplasm | D-Glycerate 2-phosphate [extracellular space] ⇌ D-Glycerate 2-phosphate [periplasm] | several | - | WP_060846691.1 | -
3 hydroxyphenylacetic acid transport via diffusion extracellular to periplasm | 3 Hydroxyphenylacetic acid [extracellular space] ⇌ 3 Hydroxyphenylacetic acid [periplasm] | several | - | WP_060846691.1 or WP_082743005.1 | -
3 Phospho D glycerate transport via diffusion extracellular to periplasm | 3-Phospho-D-glycerate [extracellular space] ⇌ 3-Phospho-D-glycerate [periplasm] | several | - | WP_060846691.1 | -
Cisaconitat transport via diffusion extracellular to periplasm | Cis-Aconitate [extracellular space] ⇌ Cis-Aconitate [periplasm] | several | - | WP_060846691.1 | -
Acetate transport via diffusion (extracellular to periplasm) | Acetate [extracellular space] ⇌ Acetate [periplasm] | several | - | WP_060848316.1 | -
Adenine transport via diffusion (extracellular to periplasm) | Adenine [extracellular space] ⇌ Adenine [periplasm] | several | - | - | -
Alpha-ketoglutarate transport via diffusion (extracellular to periplasm) | 2-Oxoglutarate [extracellular space] ⇌ 2-Oxoglutarate [periplasm] | several | - | - | -
L-arginine transport via diffusion (extracellular to periplasm) | L-Arginine [extracellular space] ⇌ L-Arginine [periplasm] | several | - | - | -
L-asparagine transport via diffusion (extracellular to periplasm) | L-Asparagine [extracellular space] ⇌ L-Asparagine [periplasm] | several | - | - | -
Arsenite transport via diffusion (extracellular to periplasm) | Arsenite [extracellular space] ⇌ Arsenite [periplasm] | several | - | - | -
L-aspartate transport via diffusion (extracellular to periplasm) | L-Aspartate [extracellular space] ⇌ L-Aspartate [periplasm] | several | - | - | -
Butanesulfonate transport via diffusion (extracellular to periplasm) | Butanesulfonate [extracellular space] ⇌ Butanesulfonate [periplasm] | several | - | WP_060848316.1 | -
Butyrate transport via diffusion (extracellular to periplasm) | Butyrate (n-C4:0) [extracellular space] ⇌ Butyrate (n-C4:0) [periplasm] | several | - | WP_060848316.1 | -
Calcium (Ca+2) transport via diffusion (extracellular to periplasm) | Calcium [extracellular space] ⇌ Calcium [periplasm] | several | 3.6.3.8 | WP_060848316.1 | -
Cadmium (Cd+2) transport via diffusion (extracellular to periplasm) | Cadmium [extracellular space] ⇌ Cadmium [periplasm] | several | - | WP_060848316.1 | -
Choline transport via diffusion (extracellular to periplasm) | Choline [extracellular space] ⇌ Choline [periplasm] | several | - | - | -
Citrate transport via diffusion (extracellular to periplasm) | Citrate [extracellular space] ⇌ Citrate [periplasm] | several | - | - | -
Cellobiose transport transport via diffusion extracellular to periplasm | Cellobiose [extracellular space] ⇌ Cellobiose [periplasm] | several | - | WP_060846691.1 or WP_082743005.1 | -
Cellobiose transport via permease | Cellobiose [periplasm] → Cellobiose [cytosol] | several | - | - | -
Chloride (Cl-1) transport via diffusion (extracellular to periplasm) | Chloride [extracellular space] ⇌ Chloride [periplasm] | several | - | WP_060848316.1 | -
CO2 transport via diffusion (extracellular to periplasm) | CO2 [extracellular space] ⇌ CO2 [periplasm] | several | - | WP_060848316.1 | -
Cobalt (Co+2) transport via diffusion (extracellular to periplasm) | Co2+ [extracellular space] ⇌ Co2+ [periplasm] | several | - | WP_060848316.1 | -
Copper (Cu+2) transport via diffusion (extracellular to periplasm) | Cu2+ [extracellular space] ⇌ Cu2+ [periplasm] | several | - | WP_060848316.1 | -
Copper (Cu+1) transport via diffusion (extracellular to periplasm) | Cu+ [extracellular space] ⇌ Cu+ [periplasm] | several | - | WP_060848316.1 | -
Cyanate transport via diffusion (extracellular to periplasm) | Cyanate [extracellular space] ⇌ Cyanate [periplasm] | several | - | - | -
D-arabinose transport via diffusion (extracellular to periplasm) | D Arabinose [extracellular space] ⇌ D Arabinose [periplasm] | several | - | WP_060846691.1 or WP_082743005.1 | -
Decanoate transport via diffusion (extracellular to periplasm) | Decanoate (n-C10:0) [extracellular space] ⇌ Decanoate (n-C10:0) [periplasm] | several | - | - | -
2-dehydro-3-deoxy-D-gluconate transport via diffusion (extracellular to periplasm) | 2-Dehydro-3-deoxy-D-gluconate [extracellular space] ⇌ 2-Dehydro-3-deoxy-D-gluconate [periplasm] | several | - | - | -
D-lactate transport via diffusion (extracellular to periplasm) | D-Lactate [extracellular space] ⇌ D-Lactate [periplasm] | several | - | - | -
Deoxyribose transport via diffusion extracellular to periplasm | Deoxyribose [extracellular space] ⇌ Deoxyribose [periplasm] | several | - | WP_060846691.1 | -
Ethanesulfonate transport via diffusion (extracellular to periplasm) | Ethanesulfonate [extracellular space] ⇌ Ethanesulfonate [periplasm] | several | - | WP_060848316.1 | -
Ethanol transport via diffusion (extracellular to periplasm) | Ethanol [extracellular space] ⇌ Ethanol [periplasm] | several | - | WP_060848316.1 | -
Iron (II) transport via diffusion (extracellular to periplasm) | Fe2+ [extracellular space] ⇌ Fe2+ [periplasm] | several | - | WP_060848316.1 | -
Iron (III) transport via diffusion (extracellular to periplasm) | Fe3+ [extracellular space] ⇌ Fe3+ [periplasm] | several | - | WP_060848316.1 | -
Formamide transport via diffusion extracellular to periplasm | Formamide [extracellular space] ⇌ Formamide [periplasm] | several | - | WP_060846691.1 | -
Fumarate transport via diffusion (extracellular to periplasm) | Fumarate [extracellular space] ⇌ Fumarate [periplasm] | several | - | - | -
L-galactonate transport via diffusion (extracellular to periplasm) | L-Galactonate [extracellular space] ⇌ L-Galactonate [periplasm] | several | - | - | -
D-galacturonate transport via diffusion (extracellular to periplasm) | D-Galacturonate [extracellular space] ⇌ D-Galacturonate [periplasm] | several | - | WP_060848316.1 | -
Glucose transport via diffusion (extracellular to periplasm) | D-Glucose [extracellular space] ⇌ D-Glucose [periplasm] | several | - | WP_060848055.1 | -
D-glucuronat transport via diffusion (extracellular to periplasm) | D-Glucuronate [extracellular space] ⇌ D-Glucuronate [periplasm] | several | - | WP_060848316.1 | -
Glycine betaine transport via diffusion (extracellular to periplasm) | Glycine betaine [extracellular space] ⇌ Glycine betaine [periplasm] | several | - | - | -
Glycerol-2-phosphate transport via diffusion (extracellular to periplasm) | Glycerol 2-phosphate [extracellular space] ⇌ Glycerol 2-phosphate [periplasm] | several | - | - | -
Glycerol transport via diffusion (extracellular to periplasm) | Glycerol [extracellular space] ⇌ Glycerol [periplasm] | several | - | WP_060848055.1 or WP_060848316.1 | -
Glycine transport via diffusion (extracellular to periplasm) | Glycine [extracellular space] ⇌ Glycine [periplasm] | several | - | - | -
Glutathione transport via diffusion (extracellular to periplasm) | Reduced glutathione [extracellular space] ⇌ Reduced glutathione [periplasm] | several | - | - | -
H2O transport via diffusion (extracellular to periplasm) | H2O [extracellular space] ⇌ H2O [periplasm] | several | - | WP_060846208.1 or WP_060846644.1 or WP_060848316.1 (can also be spontaneous) | -
Hydrogen transport via diffusion (extracellular to periplasm) | H2 [extracellular space] ⇌ H2 [periplasm] | several | - | WP_060848316.1 | -
L-histidine transport via diffusion (extracellular to periplasm) | L-Histidine [extracellular space] ⇌ L-Histidine [periplasm] | several | - | - | -
3-(3-hydroxyphenyl)propionate transport via diffusion (extracellular to periplasm) | 3-(3-hydroxy-phenyl)propionate [extracellular space] ⇌ 3-(3-hydroxy-phenyl)propionate [periplasm] | several | - | - | -
Proton transport via diffusion (extracellular to periplasm) | H+ [extracellular space] ⇌ H+ [periplasm] | several | - | WP_060848316.1 | -
Hypoxanthine transport via diffusion (extracellular to periplasm) | Hypoxanthine [extracellular space] ⇌ Hypoxanthine [periplasm] | several | - | WP_060848316.1 | -
Citrate transport via diffusion extracellular to periplasm | Isocitrate [extracellular space] ⇌ Isocitrate [periplasm] | several | - | WP_060846691.1 | -
L-isoleucine transport via diffusion (extracellular to periplasm) | L-Isoleucine [extracellular space] ⇌ L-Isoleucine [periplasm] | several | - | WP_060848316.1 | -
Isethionate transport via diffusion (extracellular to periplasm) | Isethionic acid [extracellular space] ⇌ Isethionic acid [periplasm] | several | - | WP_060848316.1 | -
Potassium transport via diffusion (extracellular to periplasm) | Potassium [extracellular space] ⇌ Potassium [periplasm] | several | - | WP_060848316.1 | -
L-leucine transport via diffusion (extracellular to periplasm) | L-Leucine [extracellular space] ⇌ L-Leucine [periplasm] | several | - | WP_060848316.1 | -
L-lactate transport via diffusion (extracellular to periplasm) | L-Lactate [extracellular space] ⇌ L-Lactate [periplasm] | several | - | - | -
L-lysine transport via diffusion (extracellular to periplasm) | L-Lysine [extracellular space] ⇌ L-Lysine [periplasm] | several | - | WP_060848316.1 | -
D-Malate transport via diffusion (extracellular to periplasm) | D-Malate [extracellular space] ⇌ D-Malate [periplasm] | several | - | - | -
Malate transport via diffusion (extracellular to periplasm) | L-Malate [extracellular space] ⇌ L-Malate [periplasm] | several | - | - | -
Melibiose transport via diffusion (extracellular to periplasm) | Melibiose [extracellular space] ⇌ Melibiose [periplasm] | several | - | - | -
Methanol transport via diffusion (extracellular to periplasm) | Methanol [extracellular space] ⇌ Methanol [periplasm] | several | - | WP_060848316.1 | -
L-methionine transport via diffusion (extracellular to periplasm) | L-Methionine [extracellular space] ⇌ L-Methionine [periplasm] | several | - | - | -
Magnesium (Mg+2) transport via diffusion (extracellular to periplasm) | Magnesium [extracellular space] ⇌ Magnesium [periplasm] | several | - | WP_060848316.1 | -
Manganese (Mn+2) transport via diffusion (extracellular to periplasm) | Mn2+ [extracellular space] ⇌ Mn2+ [periplasm] | several | - | WP_060848316.1 | -
Molybdate transport via diffusion (extracellular to periplasm) | Molybdate [extracellular space] ⇌ Molybdate [periplasm] | several | - | WP_060848316.1 | -
Methanesulfonate transport via diffusion (extracellular to periplasm) | Methanesulfonate [extracellular space] ⇌ Methanesulfonate [periplasm] | several | - | WP_060848316.1 | -
Sodium transport via diffusion (extracellular to periplasm) | Sodium [extracellular space] ⇌ Sodium [periplasm] | several | - | WP_060848316.1 | -
Ammonia transport via diffusion (extracellular to periplasm) | Ammonium [extracellular space] ⇌ Ammonium [periplasm] | several | - | WP_060848316.1 (can also be spontaneous) | -
Nickel transport via diffusion (extracellular to periplasm) | Nickel [extracellular space] ⇌ Nickel [periplasm] | several | - | WP_060848316.1 | -
Nitrite transport via diffusion (extracellular to periplasm) | Nitrite [extracellular space] ⇌ Nitrite [periplasm] | several | - | WP_060848316.1 | -
Nitrate transport via diffusion (extracellular to periplasm) | Nitrate [extracellular space] ⇌ Nitrate [periplasm] | several | - | WP_060848316.1 | -
Oxaloacetate transport via diffusion extracellular to periplasm | Oxaloacetate [extracellular space] ⇌ Oxaloacetate [periplasm] | several | 5.3.2.2 | WP_060846691.1 | -
Octanoate transport via diffusion (extracellular to periplasm) | Octanoate (n-C8:0) [extracellular space] ⇌ Octanoate (n-C8:0) [periplasm] | several | - | - | -
Orotate transport via diffusion (extracellular to periplasm) | Orotate [extracellular space] ⇌ Orotate [periplasm] | several | - | - | -
Phenethylacetaldehyde transport via diffusion (extracellular to periplasm) | Phenylacetaldehyde [extracellular space] ⇌ Phenylacetaldehyde [periplasm] | several | - | - | -
Phosphate transport via diffusion (extracellular to periplasm) | Phosphate [extracellular space] ⇌ Phosphate [periplasm] | several | - | WP_060848316.1 | -
Propionate transport via diffusion | Propionate (n-C3:0) [extracellular space] ⇌ Propionate (n-C3:0) [periplasm] | several | - | WP_060848316.1 | -
L-Prolinylglycine transport via diffusion (extracellular to periplasm) | L-Prolinylglycine [extracellular space] ⇌ L-Prolinylglycine [periplasm] | several | - | - | -
Putrescine transport via diffusion (extracellular to periplasm) | Putrescine [extracellular space] ⇌ Putrescine [periplasm] | several | - | - | -
Pyruvate transport via diffusion (extracellular to periplasm) | Pyruvate [extracellular space] ⇌ Pyruvate [periplasm] | several | - | WP_060848316.1 | -
Quinate transport via diffusion (extracellular to periplasm) | Quinate [extracellular space] ⇌ Quinate [periplasm] | several | - | - | -
Raffinose transport transport via diffusion extracellular to periplasm | Raffinose [extracellular space] ⇌ Raffinose [periplasm] | several | - | WP_060846691.1 or WP_082743005.1 | -
Ribose transport via diffusion (extracellular to periplasm) | D-Ribose [extracellular space] ⇌ D-Ribose [periplasm] | several | - | - | -
Shikimate transport via diffusion (extracellular to periplasm) | Shikimate [extracellular space] ⇌ Shikimate [periplasm] | several | - | - | -
Sulfite transport via diffusion (extracellular to periplasm) | Sulfite [extracellular space] ⇌ Sulfite [periplasm] | several | - | WP_060848316.1 | -
Sulfate transport via diffusion (extracellular to periplasm) | Sulfate [extracellular space] ⇌ Sulfate [periplasm] | several | - | WP_060848316.1 | -
Spermidine transport via diffusion (extracellular to periplasm) | Spermidine [extracellular space] ⇌ Spermidine [periplasm] | several | - | - | -
Sulfoaceate transport via diffusion (extracellular to periplasm) | Sulfoacetate [extracellular space] ⇌ Sulfoacetate [periplasm] | several | - | WP_060848316.1 | -
D-tartrate transport via diffusion (extracellular to periplasm) | D-tartrate [extracellular space] ⇌ D-tartrate [periplasm] | several | - | - | -
Tartrate transport via diffusion (extracellular to periplasm) | L-tartrate [extracellular space] ⇌ L-tartrate [periplasm] | several | - | - | -
Taurine transport via diffusion (extracellular to periplasm) | Taurine [extracellular space] ⇌ Taurine [periplasm] | several | - | WP_060848316.1 | -
Tetrathionate transport via diffusion extracellular to periplasm | Tetrathionate [extracellular space] ⇌ Tetrathionate [periplasm] | several | - | WP_060846691.1 | -
Thiosulfate transport via diffusion (extracellular to periplasm) | Thiosulfate [extracellular space] ⇌ Thiosulfate [periplasm] | several | - | WP_060848316.1 | -
L-tyrosine transport via diffusion (extracellular to periplasm) | L-Tyrosine [extracellular space] ⇌ L-Tyrosine [periplasm] | several | - | - | -
Uracil transport via diffusion (extracellular to periplasm) | Uracil [extracellular space] ⇌ Uracil [periplasm] | several | - | - | -
L-valine transport via diffusion (extracellular to periplasm) | L-Valine [extracellular space] ⇌ L-Valine [periplasm] | several | - | WP_060848316.1 | -
D-xylose transport via diffusion (extracellular to periplasm) | D-Xylose [extracellular space] ⇌ D-Xylose [periplasm] | several | - | - | -
L-xylulose transport via diffusion (extracellular to periplasm) | L-Xylulose [extracellular space] ⇌ L-Xylulose [periplasm] | several | - | - | -
Zinc (Zn+2) transport via diffusion (extracellular to periplasm) | Zinc [extracellular space] ⇌ Zinc [periplasm] | several | - | WP_060848316.1 | -

Genes: WP_060846691.1, WP_082743005.1, WP_060848316.1, WP_060848055.1, WP_060846208.1, WP_060846644.1